MapMan bin: Lipid metabolism > fatty acid biosynthesis > mitochondrial fatty acid synthase (mtFAS) system > hydroxyacyl-ACP dehydratase (mtHD)
Species: Ananas comosus
Database: MapMan bin assignment (PLAZA 5.0)
Identifier: 5.1.5.6
Parent bin: Lipid metabolism > fatty acid biosynthesis > mitochondrial fatty acid synthase (mtFAS) system

Genes assigned to this bin (2):
- Aco010412
- LOC109707652 ((R)-specific enoyl-CoA hydratase)
